Coenzyme metabolism > NAD/NADP biosynthesis > NAD synthase
Helianthus annuus, MapMan bin assignment (PLAZA 5.0)

Identifier: 7.9.4
Parent bin: Coenzyme metabolism > NAD/NADP biosynthesis

Genes assigned to this bin (2):
- HanXRQChr06g0166321
- HanXRQChr03g0083671
